Protein modification > phosphorylation > protein kinase (ULK)
Oryza sativa ssp. indica, MapMan bin assignment (PLAZA 5.0)

Identifier: 18.4.17
Parent bin: Protein modification > phosphorylation

Genes assigned to this bin (4):
OsR498G0100587800.01 OsR498G0305141900.01 OsR498G0305644000.01 OsR498G1221451200.01
